# Citrate cycle (TCA cycle) - Wallemia ichthyophaga
KEGG pathway wic00020
Organism: Wallemia ichthyophaga (Eukaryotes > Fungi > Basidiomycetes > Wallemiomycetes)
The steps and any description are KEGG's general ones. This genome's genes are matched to them by orthology.
Class: Metabolism > Carbohydrate metabolism

The citrate cycle (TCA cycle, Krebs cycle) is an important aerobic pathway for the final steps of the oxidation of carbohydrates and fatty acids. The cycle starts with acetyl-CoA, the activated form of acetate, derived from glycolysis and pyruvate oxidation for carbohydrates and from beta oxidation of fatty acids. The two-carbon acetyl group in acetyl-CoA is transferred to the four-carbon compound of oxaloacetate to form the six-carbon compound of citrate. In a series of reactions two carbons in citrate are oxidized to CO2 and the reaction pathway supplies NADH for use in the oxidative phosphorylation and other metabolic processes. The pathway also supplies important precursor metabolites including 2-oxoglutarate. At the end of the cycle the remaining four-carbon part is transformed back to oxaloacetate. According to the genome sequence data, many organisms seem to lack genes for the full cycle, but contain genes for specific segments.

Citrate cycle (TCA cycle, Krebs cycle) (module M00009, complete in this genome):
1) Acetyl-CoA + Oxaloacetate <=> Citrate. Citrate + CoA <=> Acetyl-CoA + H2O + Oxaloacetate (R00351, EC 2.3.3.1). Catalysed by citrate synthase: J056_002627.
2) Citrate <=> Isocitrate. Citrate <=> cis-Aconitate + H2O (R01325, EC 4.2.1.3). Catalysed by aconitate hydratase: J056_003336. Then: Isocitrate <=> cis-Aconitate + H2O (R01900, EC 4.2.1.3). Catalysed by aconitate hydratase: J056_003336. Alternatively: Citrate <=> Isocitrate (R01324, EC 4.2.1.3). Catalysed by aconitate hydratase: J056_003336.
3) Isocitrate => 2-Oxoglutarate. Isocitrate + NADP+ <=> Oxalosuccinate + NADPH + H+ (R01899, EC 1.1.1.42). Catalysed by isocitrate dehydrogenase: J056_000128. Then: Oxalosuccinate <=> 2-Oxoglutarate + CO2 (R00268, EC 1.1.1.42). Catalysed by isocitrate dehydrogenase: J056_000128. Alternatively: Isocitrate + NADP+ <=> 2-Oxoglutarate + CO2 + NADPH + H+ (R00267, EC 1.1.1.42). Catalysed by isocitrate dehydrogenase: J056_000128. Alternatively: Isocitrate + NAD+ <=> 2-Oxoglutarate + CO2 + NADH + H+ (R00709, EC 1.1.1.41). Catalysed by isocitrate dehydrogenase (NAD+): J056_002743, J056_003128.
4) 2-Oxoglutarate + Enzyme N6-(lipoyl)lysine => [Dihydrolipoyllysine-residue succinyltransferase] S-succinyldihydrolipoyllysine. 2-Oxoglutarate + Thiamin diphosphate <=> 3-Carboxy-1-hydroxypropyl-ThPP + CO2 (R00621, EC 1.2.4.2). Catalysed by 2-oxoglutarate dehydrogenase E1 component: J056_004017, J056_001922. Then: 3-Carboxy-1-hydroxypropyl-ThPP + Enzyme N6-(lipoyl)lysine <=> [Dihydrolipoyllysine-residue succinyltransferase] S-succinyldihydrolipoyllysine + Thiamin diphosphate (R03316, EC 1.2.4.2). Catalysed by 2-oxoglutarate dehydrogenase E1 component: J056_004017, J056_001922. Alternatively: 2-Oxoglutarate + Enzyme N6-(lipoyl)lysine <=> [Dihydrolipoyllysine-residue succinyltransferase] S-succinyldihydrolipoyllysine + CO2 (R01700, EC 1.2.4.2). Catalysed by 2-oxoglutarate dehydrogenase E1 component: J056_004017, J056_001922.
5) [Dihydrolipoyllysine-residue succinyltransferase] S-succinyldihydrolipoyllysine <=> Succinyl-CoA + Enzyme N6-(dihydrolipoyl)lysine. Succinyl-CoA + Enzyme N6-(dihydrolipoyl)lysine <=> CoA + [Dihydrolipoyllysine-residue succinyltransferase] S-succinyldihydrolipoyllysine (R02570, EC 2.3.1.61). Catalysed by 2-oxoglutarate dehydrogenase E2 component (dihydrolipoamide succinyltransferase): J056_003637.
6) Enzyme N6-(dihydrolipoyl)lysine <=> Enzyme N6-(lipoyl)lysine. Enzyme N6-(dihydrolipoyl)lysine + NAD+ <=> Enzyme N6-(lipoyl)lysine + NADH + H+ (R07618, EC 1.8.1.4). Catalysed by dihydrolipoyl dehydrogenase: J056_001853.
7) Succinyl-CoA <=> Succinate. GTP + Succinate + CoA <=> GDP + Orthophosphate + Succinyl-CoA (R00432, EC 6.2.1.4). Catalysed by succinyl-CoA synthetase alpha subunit: J056_004217; succinyl-CoA synthetase beta subunit: J056_003959. Alternatively: ITP + Succinate + CoA <=> IDP + Orthophosphate + Succinyl-CoA (R00727, EC 6.2.1.4). Catalysed by succinyl-CoA synthetase alpha subunit: J056_004217; succinyl-CoA synthetase beta subunit: J056_003959.
8) Succinate <=> Fumarate. Quinone + Succinate <=> Hydroquinone + Fumarate (R02164, EC 1.3.5.1). Catalysed by succinate dehydrogenase (ubiquinone) flavoprotein subunit: J056_002098; succinate dehydrogenase (ubiquinone) iron-sulfur subunit: J056_001291; succinate dehydrogenase (ubiquinone) cytochrome b560 subunit: J056_004822; succinate dehydrogenase (ubiquinone) membrane anchor subunit: J056_001666.
9) Fumarate <=> (S)-Malate. (S)-Malate <=> Fumarate + H2O (R01082, EC 4.2.1.2). Catalysed by fumarate hydratase, class II: J056_002608.
10) (S)-Malate <=> Oxaloacetate. (S)-Malate + NAD+ <=> Oxaloacetate + NADH + H+ (R00342, EC 1.1.1.37). Catalysed by malate dehydrogenase: J056_002821, J056_004699.

Pyruvate oxidation, pyruvate => acetyl-CoA (module M00307, complete in this genome):
1) Pyruvate + Thiamin diphosphate => 2-(alpha-Hydroxyethyl)thiamine diphosphate. Pyruvate + Thiamin diphosphate <=> 2-(alpha-Hydroxyethyl)thiamine diphosphate + CO2 (R00014, EC 1.2.4.1). Catalysed by pyruvate dehydrogenase E1 component subunit alpha: J056_001642; pyruvate dehydrogenase E1 component subunit beta: J056_002571.
2) 2-(alpha-Hydroxyethyl)thiamine diphosphate + Enzyme N6-(lipoyl)lysine <=> [Dihydrolipoyllysine-residue acetyltransferase] S-acetyldihydrolipoyllysine + Thiamin diphosphate (R03270, EC 1.2.4.1). Catalysed by pyruvate dehydrogenase E1 component subunit alpha: J056_001642; pyruvate dehydrogenase E1 component subunit beta: J056_002571.
3) [Dihydrolipoyllysine-residue acetyltransferase] S-acetyldihydrolipoyllysine <=> Acetyl-CoA + Enzyme N6-(dihydrolipoyl)lysine. Acetyl-CoA + Enzyme N6-(dihydrolipoyl)lysine <=> CoA + [Dihydrolipoyllysine-residue acetyltransferase] S-acetyldihydrolipoyllysine (R02569, EC 2.3.1.12). Catalysed by pyruvate dehydrogenase E2 component (dihydrolipoyllysine-residue acetyltransferase): J056_002393.
Alternative to steps 1-3: Pyruvate => Acetyl-CoA. Pyruvate + CoA + NAD+ <=> Acetyl-CoA + CO2 + NADH + H+ (R00209, EC 1.2.1.104). Catalysed by pyruvate dehydrogenase E1 component subunit alpha: J056_001642; pyruvate dehydrogenase E1 component subunit beta: J056_002571; dihydrolipoyl dehydrogenase: J056_001853; pyruvate dehydrogenase E2 component (dihydrolipoyllysine-residue acetyltransferase): J056_002393.
4) Enzyme N6-(dihydrolipoyl)lysine <=> Enzyme N6-(lipoyl)lysine. Reaction R07618 (J056_001853), as in step 6 of module M00009.

Further reactions:
Acetyl-CoA + Oxaloacetate <=> Citrate. ATP + Citrate + CoA <=> ADP + Orthophosphate + Acetyl-CoA + Oxaloacetate (R00352, EC 2.3.3.8). Catalysed by ATP citrate (pro-S)-lyase: J056_002003.
Oxaloacetate => Phosphoenolpyruvate. ATP + Oxaloacetate <=> ADP + Phosphoenolpyruvate + CO2 (R00341, EC 4.1.1.49). Catalysed by phosphoenolpyruvate carboxykinase (ATP): J056_002313.
Pyruvate => Oxaloacetate. ATP + Pyruvate + HCO3- <=> ADP + Orthophosphate + Oxaloacetate (R00344, EC 6.4.1.1). Catalysed by pyruvate carboxylase: J056_000070.

Compounds on the reference map, across all species:
Pyruvate; Acetyl-CoA; 2-Oxoglutarate; Oxaloacetate; Succinate; Thiamin diphosphate; Phosphoenolpyruvate; Succinyl-CoA; Fumarate; (S)-Malate; Citrate; Isocitrate; cis-Aconitate; 2-(alpha-Hydroxyethyl)thiamine diphosphate; Oxalosuccinate; 3-Carboxy-1-hydroxypropyl-ThPP; Enzyme N6-(lipoyl)lysine; Enzyme N6-(dihydrolipoyl)lysine; [Dihydrolipoyllysine-residue succinyltransferase] S-succinyldihydrolipoyllysine; [Dihydrolipoyllysine-residue acetyltransferase] S-acetyldihydrolipoyllysine

Modules complete in this genome:
Citrate cycle, first carbon oxidation, oxaloacetate => 2-oxoglutarate (M00010)
Citrate cycle, second carbon oxidation, 2-oxoglutarate => oxaloacetate (M00011)
Gluconeogenesis, oxaloacetate => fructose-6P (M00003)
Citrate cycle (TCA cycle, Krebs cycle) (M00009)
Pyruvate oxidation, pyruvate => acetyl-CoA (M00307)

Related pathways:
Glycolysis / Gluconeogenesis; Ascorbate and aldarate metabolism; Fatty acid biosynthesis; Fatty acid elongation; Fatty acid degradation; Oxidative phosphorylation; Arginine biosynthesis; Alanine, aspartate and glutamate metabolism; Valine, leucine and isoleucine degradation; Tyrosine metabolism; D-Amino acid metabolism; Glyoxylate and dicarboxylate metabolism
